Lipid IV(A) biosynthesis in Paraglaciecola arctica BSs20135

Class: Glycolipid biosynthesis. Proteins placed by automatic annotation (unreviewed entries).

Sub-pathway: lipid IV(A) from (3R)-3-hydroxytetradecanoyl-[acyl-carrier-protein] and UDP-N-acetyl-alpha-D-glucosamine
Step 1 of 6: acyl-[acyl-carrier-protein]--UDP-N-acetylglucosamine O-acyltransferase (EC 2.3.1.129). Genes: lpxA (GARC_2912, K6Z8W2)
  a (3R)-hydroxyacyl-[ACP] + UDP-N-acetyl-alpha-D-glucosamine = a UDP-3-O-[(3R)-3-hydroxyacyl]-N-acetyl-alpha-D-glucosamine + holo-[ACP] [RHEA:67812]
Step 2 of 6: UDP-3-O-acyl-N-acetylglucosamine deacetylase (EC 3.5.1.108). Genes: lpxC (GARC_4496, K6YXF6)
  a UDP-3-O-[(3R)-3-hydroxyacyl]-N-acetyl-alpha-D-glucosamine + H2O = a UDP-3-O-[(3R)-3-hydroxyacyl]-alpha-D-glucosamine + acetate [RHEA:67816]
Step 4 of 6: UDP-2,3-diacylglucosamine diphosphatase (EC 3.6.1.54). Genes: lpxH (GARC_1385, K6Z4M2)
  UDP-2-N,3-O-bis[(3R)-3-hydroxytetradecanoyl]-alpha-D-glucosamine + H2O = 2-N,3-O-bis[(3R)-3-hydroxytetradecanoyl]-alpha-D-glucosaminyl 1-phosphate + UMP + 2 H(+) [RHEA:25213]
Step 6 of 6: tetraacyldisaccharide 4'-kinase (EC 2.7.1.130). Genes: lpxK (GARC_1238, K6YNJ9)
  a lipid A disaccharide + ATP = a lipid IVA + ADP + H(+) [RHEA:67840]
